Organism: Nostoc commune NIES-4072. Proteins placed by automatic annotation (unreviewed entries).

Sub-pathway: acetyl-CoA from acetate
Step 1 of 2: acetate kinase (EC 2.7.2.1). Genes: ackA (NIES4072_27210, A0A2R5FTQ6)
  acetate + ATP = acetyl phosphate + ADP [RHEA:11352]

Pathway: acetyl-CoA biosynthesis (metabolic intermediate biosynthesis) in Nostoc commune NIES-4072.
